# Lrrc3
Organism: Rattus norvegicus (translated from human by orthology)
Identifier: P59035
Protein name: Leucine-rich repeat-containing protein 3

Regulation collected from pathway and interaction resources:
1. Binding partners, no direction known: Nck1 [DOMINO, SPIKE; PMID 17474147]